Organism: Scopulibacillus darangshiensis. Proteins placed by automatic annotation (unreviewed entries).

Member: methylisocitrate lyase (EC 4.1.3.30). Genes: EV207_11340 (A0A4V2SMX5)
  (2S,3R)-3-hydroxybutane-1,2,3-tricarboxylate = pyruvate + succinate [RHEA:16809]

Pathway: propanoate degradation (organic acid metabolism) in Scopulibacillus darangshiensis.
